Malonyl-CoA biosynthesis in Setaria italica

Class: Lipid metabolism. Proteins placed by automatic annotation (unreviewed entries).

Sub-pathway: malonyl-CoA from acetyl-CoA
Step 1 of 1: biotin carboxylase (EC 6.3.4.14); acetyl-CoA carboxylase (EC 6.4.1.2). Genes: LOC101781270 (K3Y4M1), LOC101776467 (K4A4N3), ACC-R (Q84TQ5), ACC-S (Q84TQ6), Acc-1 (Q947M6)
  N(6)-biotinyl-L-lysyl-[protein] + hydrogencarbonate + ATP = N(6)-carboxybiotinyl-L-lysyl-[protein] + ADP + phosphate + H(+) [RHEA:13501]
  hydrogencarbonate + acetyl-CoA + ATP = malonyl-CoA + ADP + phosphate + H(+) [RHEA:11308]
